Alanine, aspartate and glutamate metabolism - Grus americana (Whooping crane)
KEGG pathway game00250
Organism: Grus americana (Whooping crane) (Eukaryotes > Animals > Birds > other Neoaves)
Genes are placed on KEGG's reference pathway by orthology. The organism may not use every step.
Only part of this genome's gene assignments is listed here.
Class: Metabolism > Amino acid metabolism

GABA (gamma-Aminobutyrate) shunt (module M00027, complete in this genome):
1. L-Glutamate => 4-Aminobutanoate. L-Glutamate <=> 4-Aminobutanoate + CO2 (R00261, EC 4.1.1.15). Catalysed by glutamate decarboxylase: GAD2 (129203516), GAD1 (129208278).
2. 4-Aminobutanoate <=> Succinate semialdehyde. 4-Aminobutanoate + 2-Oxoglutarate <=> Succinate semialdehyde + L-Glutamate (R01648, EC 2.6.1.19). Catalysed by 4-aminobutyrate aminotransferase / (S)-3-amino-2-methylpropionate transaminase: ABAT (129213149).
3. Succinate semialdehyde => Succinate. Succinate semialdehyde + NAD+ + H2O <=> Succinate + NADH + H+ (R00713, EC 1.2.1.24). Catalysed by succinate-semialdehyde dehydrogenase: 129200339, ALDH5A1 (129202902).

Further reactions:
* L-Glutamate <=> Ammonia + 2-Oxoglutarate. L-Glutamate + NAD+ + H2O <=> 2-Oxoglutarate + Ammonia + NADH + H+ (R00243, EC 1.4.1.3). Catalysed by glutamate dehydrogenase (NAD(P)+): GLUD1 (129208615).
* L-Glutamate <=> Ammonia + 2-Oxoglutarate. L-Glutamate + NADP+ + H2O <=> 2-Oxoglutarate + Ammonia + NADPH + H+ (R00248, EC 1.4.1.3). Catalysed by glutamate dehydrogenase (NAD(P)+): GLUD1.
* L-Glutamate => L-Glutamine. ATP + L-Glutamate + Ammonia <=> ADP + Orthophosphate + L-Glutamine (R00253, EC 6.3.1.2). Catalysed by glutamine synthetase: GLUL (129209282), 129215584.
* L-Glutamine => Ammonia + L-Glutamate. L-Glutamine + H2O <=> L-Glutamate + Ammonia (R00256, EC 3.5.1.2, 6.3.5.5). Catalysed by glutaminase: GLS (129207862); carbamoyl-phosphate synthase / aspartate carbamoyltransferase / dihydroorotase: CAD (129204653).
* Ammonia => Carbamoyl phosphate. 2 ATP + Ammonia + CO2 + H2O <=> 2 ADP + Orthophosphate + Carbamoyl phosphate (R00149, EC 6.3.4.16). Catalysed by carbamoyl-phosphate synthase (ammonia): CPS1 (129208040).
* L-Glutamine => Carbamoyl phosphate. 2 ATP + L-Glutamine + HCO3- + H2O <=> 2 ADP + Orthophosphate + L-Glutamate + Carbamoyl phosphate (R00575, EC 6.3.5.5). Catalysed by carbamoyl-phosphate synthase / aspartate carbamoyltransferase / dihydroorotase: CAD.
* 2-Oxoglutaramate => 2-Oxoglutarate. 2-Oxoglutaramate + H2O <=> 2-Oxoglutarate + Ammonia (R00269, EC 3.5.1.3). Catalysed by omega-amidase: NIT2 (129207341).
* L-Glutamine => D-Glucosamine 6-phosphate. L-Glutamine + D-Fructose 6-phosphate <=> L-Glutamate + D-Glucosamine 6-phosphate (R00768, EC 2.6.1.16). Catalysed by glutamine---fructose-6-phosphate transaminase (isomerizing): GFPT1 (129196819), GFPT2 (129212887).
* L-Glutamine => 5-Phosphoribosylamine. 5-Phosphoribosylamine + Diphosphate + L-Glutamate <=> L-Glutamine + 5-Phospho-alpha-D-ribose 1-diphosphate + H2O (R01072, EC 2.4.2.14). Catalysed by amidophosphoribosyltransferase: PPAT (129205548).
* Citrate => beta-Citryl-L-glutamate. ATP + Citrate + L-Glutamate <=> ADP + Orthophosphate + beta-Citryl-L-glutamate (R10677, EC 6.3.1.17). Catalysed by beta-citrylglutamate/N-acetylaspartylglutamate synthase: RIMKLB (129208679).
* L-Alanine <=> Pyruvate. L-Alanine + 2-Oxoglutarate <=> Pyruvate + L-Glutamate (R00258, EC 2.6.1.2). Catalysed by alanine transaminase: GPT2 (129212200).
* L-Alanine => Pyruvate. L-Alanine + Glyoxylate <=> Pyruvate + Glycine (R00369, EC 2.6.1.44). Catalysed by alanine-glyoxylate transaminase / (R)-3-amino-2-methylpropionate-pyruvate transaminase: AGXT2 (129199259); alanine-glyoxylate transaminase / serine-glyoxylate transaminase / serine-pyruvate transaminase: AGXT (129209940).
* 2-Oxosuccinamate => Oxaloacetate. 2-Oxosuccinamate + H2O <=> Oxaloacetate + Ammonia (R00348, EC 3.5.1.3). Catalysed by omega-amidase: NIT2.
* L-Aspartate <=> Oxaloacetate. L-Aspartate + 2-Oxoglutarate <=> Oxaloacetate + L-Glutamate (R00355, EC 2.6.1.1). Catalysed by aspartate aminotransferase, cytoplasmic: GOT1 (129208819); aspartate aminotransferase, mitochondrial: GOT2 (129212230).
* L-Aspartate => Oxaloacetate. L-Aspartate + H2O + Oxygen <=> Oxaloacetate + Ammonia + Hydrogen peroxide (R00357, EC 1.4.3.2). Catalysed by L-amino-acid oxidase: IL4I1 (129198313).
* D-Aspartate => Oxaloacetate. D-Aspartate + H2O + Oxygen <=> Oxaloacetate + Ammonia + Hydrogen peroxide (R00359, EC 1.4.3.1). Catalysed by D-aspartate oxidase: DDO (129204475).
* L-Asparagine => L-Aspartate. L-Asparagine + H2O <=> L-Aspartate + Ammonia (R00485, EC 3.5.1.1). Catalysed by L-asparaginase / beta-aspartyl-peptidase: ASRGL1 (129204931).
* L-Aspartate => N-Acetyl-L-aspartate. Acetyl-CoA + L-Aspartate <=> CoA + N-Acetyl-L-aspartate (R00487, EC 2.3.1.17). Catalysed by aspartate N-acetyltransferase: ASPNAT (129206232).
* N-Acetyl-L-aspartate => L-Aspartate. N-Acetyl-L-aspartate + H2O <=> Acetate + L-Aspartate (R00488, EC 3.5.1.15). Catalysed by aspartoacylase: 129214984, ASPA (129215064).
* L-Aspartate <=> L-Asparagine. ATP + L-Aspartate + L-Glutamine + H2O <=> AMP + Diphosphate + L-Asparagine + L-Glutamate (R00578, EC 6.3.5.4). Catalysed by asparagine synthase (glutamine-hydrolysing): ASNS (129202365).
* L-Aspartate => N6-(1,2-Dicarboxyethyl)-AMP. GTP + IMP + L-Aspartate <=> GDP + Orthophosphate + N6-(1,2-Dicarboxyethyl)-AMP (R01135, EC 6.3.4.4). Catalysed by adenylosuccinate synthase: ADSS2 (129204695), ADSS1 (129207096).
* N6-(1,2-Dicarboxyethyl)-AMP => Fumarate. N6-(1,2-Dicarboxyethyl)-AMP <=> Fumarate + AMP (R01083, EC 4.3.2.2). Catalysed by adenylosuccinate lyase: ADSL (129209859).
* L-Aspartate => N-Carbamoyl-L-aspartate. Carbamoyl phosphate + L-Aspartate <=> Orthophosphate + N-Carbamoyl-L-aspartate (R01397, EC 2.1.3.2). Catalysed by carbamoyl-phosphate synthase / aspartate carbamoyltransferase / dihydroorotase: CAD.
* L-Aspartate => N-(L-Arginino)succinate. ATP + L-Citrulline + L-Aspartate <=> AMP + Diphosphate + N-(L-Arginino)succinate (R01954, EC 6.3.4.5). Catalysed by argininosuccinate synthase: ASS1 (129215557).
* N-Acetyl-L-aspartate => N-Acetylaspartylglutamate. ATP + N-Acetyl-L-aspartate + L-Glutamate <=> ADP + Orthophosphate + N-Acetylaspartylglutamate (R10678, EC 6.3.2.41). Catalysed by beta-citrylglutamate/N-acetylaspartylglutamate synthase: RIMKLB.
* N-Acetylaspartylglutamate => N-Acetyl-L-aspartate. N-Acetylaspartylglutamate + H2O <=> N-Acetyl-L-aspartate + L-Glutamate (R10687, EC 3.4.17.21). Catalysed by glutamate carboxypeptidase II (folate hydrolase 1): 129208627.
* N-Acetylaspartylglutamylglutamate => N-Acetylaspartylglutamate. N-Acetylaspartylglutamylglutamate + H2O <=> N-Acetylaspartylglutamate + L-Glutamate (R10688, EC 3.4.17.21). Catalysed by glutamate carboxypeptidase II (folate hydrolase 1): 129208627.

Modules complete in this genome:
* GABA (gamma-Aminobutyrate) shunt (M00027)
